A KEGG organism pathway
Organism: Streptomyces californicus (Prokaryotes > Bacteria > Actinomycetota > Streptomyces)
The steps and any description are KEGG's general ones. This genome's genes are matched to them by orthology.
Only part of this genome's gene assignments is listed here.

[Reaction sequence 1 (genes listed for only part of it)]
Step 1: L-Aspartate => 4-Phospho-L-aspartate. ATP + L-Aspartate <=> ADP + 4-Phospho-L-aspartate (R00480, EC 2.7.2.4). Catalysed by aspartate kinase: I6J39_15365.
Step 2: 4-Phospho-L-aspartate => L-Aspartate 4-semialdehyde. L-Aspartate 4-semialdehyde + Orthophosphate + NADP+ <=> 4-Phospho-L-aspartate + NADPH + H+ (R02291, EC 1.2.1.11). Catalysed by aspartate-semialdehyde dehydrogenase: I6J39_10480, I6J39_15360.
Step 3: L-Aspartate 4-semialdehyde <=> L-Homoserine. L-Homoserine + NAD+ <=> L-Aspartate 4-semialdehyde + NADH + H+ (R01773, EC 1.1.1.3). Catalysed by homoserine dehydrogenase: I6J39_24820. Alternatively: L-Homoserine + NADP+ <=> L-Aspartate 4-semialdehyde + NADPH + H+ (R01775, EC 1.1.1.3). Catalysed by homoserine dehydrogenase: I6J39_24820.
Step 4: L-Homoserine <=> O-Succinyl-L-homoserine. Succinyl-CoA + L-Homoserine <=> CoA + O-Succinyl-L-homoserine (R01777, EC 2.3.1.46). Catalysed by homoserine O-acetyltransferase/O-succinyltransferase: I6J39_01540.
Step 5: O-Succinyl-L-homoserine => L-Cystathionine. O-Succinyl-L-homoserine + L-Cysteine <=> L-Cystathionine + Succinate (R03260, EC 2.5.1.48). Catalysed by cystathionine gamma-synthase: I6J39_22745.
Step 6: From the product of step 3: L-Homoserine => O-Phospho-L-homoserine. ATP + L-Homoserine <=> ADP + O-Phospho-L-homoserine (R01771, EC 2.7.1.39). Catalysed by homoserine kinase: I6J39_24830.
Step 7: O-Phospho-L-homoserine => L-Cystathionine. Reaction R13363.
Step 8: L-Cystathionine => L-Homocysteine. L-Cystathionine + H2O <=> L-Homocysteine + Ammonia + Pyruvate (R01286, EC 4.4.1.13). Catalysed by cysteine-S-conjugate beta-lyase: I6J39_15655.
Step 9: L-Homocysteine => L-Methionine. 5-Methyltetrahydrofolate + L-Homocysteine <=> Tetrahydrofolate + L-Methionine (R00946, EC 2.1.1.13). Catalysed by 5-methyltetrahydrofolate--homocysteine methyltransferase: metH (I6J39_05405). Alternatively: 5-Methyltetrahydropteroyltri-L-glutamate + L-Homocysteine <=> Tetrahydropteroyltri-L-glutamate + L-Methionine (R04405, EC 2.1.1.14). Catalysed by 5-methyltetrahydropteroyltriglutamate--homocysteine methyltransferase: metE (I6J39_29940).

[Reaction sequence 2]
Step 1: L-Serine + L-Homocysteine => L-Cystathionine. L-Serine + L-Homocysteine <=> L-Cystathionine + H2O (R01290, EC 4.2.1.22). Catalysed by cystathionine beta-synthase: I6J39_12830.
Step 2: L-Cystathionine <=> L-Cysteine. L-Cystathionine + H2O <=> L-Cysteine + Ammonia + 2-Oxobutanoate (R01001, EC 4.4.1.1). Catalysed by cystathionine gamma-lyase: I6J39_17330, I6J39_29825.

[Reaction sequence 3 (genes listed for only part of it)]
Step 1: L-Methionine => S-Adenosyl-L-methionine. Orthophosphate + Diphosphate + S-Adenosyl-L-methionine <=> ATP + L-Methionine + H2O (R00177, EC 2.5.1.6). Catalysed by S-adenosylmethionine synthetase: I6J39_04475.
Step 2: S-Adenosyl-L-methionine => S-Adenosyl-L-homocysteine. Reaction R04858.
Step 3: S-Adenosyl-L-homocysteine => L-Homocysteine. S-Adenosyl-L-homocysteine + H2O <=> Adenosine + L-Homocysteine (R00192, EC 3.13.2.1). Catalysed by adenosylhomocysteinase: I6J39_12505.
Step 4: L-Serine + L-Homocysteine => L-Cystathionine. Reaction R01290 (I6J39_12830), as in step 1 of reaction sequence 2.

[Further reactions]
S-Adenosylmethioninamine => 5'-Methylthioadenosine. S-Adenosylmethioninamine + Putrescine <=> 5'-Methylthioadenosine + Spermidine (R01920, EC 2.5.1.16). Catalysed by spermidine synthase: I6J39_15680.
5'-Methylthioadenosine => S-Methyl-5-thio-D-ribose 1-phosphate. 5'-Methylthioadenosine + Orthophosphate <=> Adenine + S-Methyl-5-thio-D-ribose 1-phosphate (R01402, EC 2.4.2.28). Catalysed by 5'-methylthioadenosine phosphorylase: I6J39_13635; purine-nucleoside/S-methyl-5'-thioadenosine phosphorylase / adenosine deaminase: pgeF (I6J39_07500).
S-Methyl-5-thio-D-ribose 1-phosphate <=> S-Methyl-5-thio-D-ribulose 1-phosphate (R04420, EC 5.3.1.23). Catalysed by methylthioribose-1-phosphate isomerase: mtnA (I6J39_12445).
O-Acetyl-L-serine + Hydrogen sulfide => L-Cysteine. O-Acetyl-L-serine + Hydrogen sulfide <=> L-Cysteine + Acetate (R00897, EC 2.5.1.47). Catalysed by cysteine synthase: I6J39_02030.
L-Methionine => Methanethiol. L-Methionine + H2O <=> Methanethiol + Ammonia + 2-Oxobutanoate (R00654, EC 4.4.1.11). Catalysed by methionine-gamma-lyase: I6J39_03425.
Methanethiol => L-Methionine. O-Acetyl-L-homoserine + Methanethiol <=> L-Methionine + Acetate (R00651, EC 2.5.1.49). Catalysed by O-acetylhomoserine (thiol)-lyase: I6J39_01535.
L-Homocysteine => L-Methionine. S-Methyl-L-methionine + L-Homocysteine <=> 2 L-Methionine (R11063, EC 2.1.1.10). Catalysed by homocysteine S-methyltransferase: mmuM (I6J39_27915).
L-Homoserine => O-Acetyl-L-homoserine. Acetyl-CoA + L-Homoserine <=> CoA + O-Acetyl-L-homoserine (R01776, EC 2.3.1.31). Catalysed by homoserine O-acetyltransferase/O-succinyltransferase: I6J39_01540.
O-Acetyl-L-homoserine => L-Homocysteine. O-Acetyl-L-homoserine + Hydrogen sulfide <=> L-Homocysteine + Acetate (R01287, EC 2.5.1.49). Catalysed by O-acetylhomoserine (thiol)-lyase: I6J39_01535.
O-Acetyl-L-homoserine => L-Homocysteine. O-Acetyl-L-homoserine + Thiosulfate + Thioredoxin + H+ <=> L-Homocysteine + Sulfite + Thioredoxin disulfide + Acetate (R02026). Catalysed by cystathionine gamma-synthase: I6J39_22745; O-acetylhomoserine (thiol)-lyase: I6J39_01535.
O-Acetyl-L-homoserine => L-Cystathionine. O-Acetyl-L-homoserine + L-Cysteine <=> L-Cystathionine + Acetate (R03217, EC 2.5.1.48). Catalysed by cystathionine gamma-synthase: I6J39_22745.
O-Succinyl-L-homoserine => 2-Oxobutanoate. O-Succinyl-L-homoserine + H2O <=> 2-Oxobutanoate + Succinate + Ammonia (R00999, EC 2.5.1.48). Catalysed by cystathionine gamma-synthase: I6J39_22745.
2-Oxobutanoate <=> (S)-2-Aminobutanoate. (S)-2-Aminobutanoate + 2-Oxoglutarate <=> 2-Oxobutanoate + L-Glutamate (R10991, EC 2.6.1.42). Catalysed by branched-chain amino acid aminotransferase: I6J39_04830, I6J39_25805.
(S)-2-Aminobutanoate => gamma-L-Glutamyl-L-2-aminobutyrate. ATP + L-Glutamate + (S)-2-Aminobutanoate <=> ADP + Orthophosphate + gamma-L-Glutamyl-L-2-aminobutyrate (R10993, EC 6.3.2.2). Catalysed by glutamate---cysteine ligase: egtA (I6J39_32360).
O-Succinyl-L-homoserine => L-Homocysteine. O-Succinyl-L-homoserine + Hydrogen sulfide <=> L-Homocysteine + Succinate (R01288, EC 2.5.1.48). Catalysed by cystathionine gamma-synthase: I6J39_22745.
L-Cysteine <=> Pyruvate. L-Cysteine + H2O <=> Hydrogen sulfide + Pyruvate + Ammonia (R00782, EC 4.4.1.1, 4.4.1.13). Catalysed by cystathionine gamma-lyase: I6J39_17330, I6J39_29825; cysteine-S-conjugate beta-lyase: I6J39_15655.
3-Sulfino-L-alanine <=> L-Alanine + Sulfur dioxide (R00863, EC 4.1.1.12). Catalysed by aspartate 4-decarboxylase: I6J39_11340.
3-Sulfino-L-alanine => 3-Sulfinylpyruvate. 3-Sulfino-L-alanine + 2-Oxoglutarate <=> 3-Sulfinylpyruvate + L-Glutamate (R02619, EC 2.6.1.1). Catalysed by aspartate aminotransferase: I6J39_21285.
Mercaptopyruvate => Pyruvate. Mercaptopyruvate + Thioredoxin <=> Hydrogen sulfide + Pyruvate + Thioredoxin disulfide (R03105, EC 2.8.1.2). Catalysed by thiosulfate/3-mercaptopyruvate sulfurtransferase: I6J39_15880, I6J39_18840, I6J39_27500.
L-Cysteine <=> Mercaptopyruvate. L-Cysteine + 2-Oxoglutarate <=> Mercaptopyruvate + Glutamate (R00896, EC 2.6.1.1). Catalysed by aspartate aminotransferase: I6J39_21285.
L-Cysteate <=> 3-Sulfopyruvate. L-Cysteate + 2-Oxoglutarate <=> 3-Sulfopyruvate + L-Glutamate (R02433, EC 2.6.1.1). Catalysed by aspartate aminotransferase: I6J39_21285.
L-Cysteine <=> D-Cysteine (R00903, EC 5.1.1.10). Catalysed by amino-acid racemase: I6J39_31985.
L-Cystine => Thiocysteine. L-Cystine + H2O <=> Pyruvate + Ammonia + Thiocysteine (R02408, EC 4.4.1.1, 4.4.1.13). Catalysed by cystathionine gamma-lyase: I6J39_17330, I6J39_29825; cysteine-S-conjugate beta-lyase: I6J39_15655.
L-Serine => Dehydroalanine. L-Serine <=> Dehydroalanine + H2O (R00590, EC 4.3.1.17). Catalysed by L-serine dehydratase: I6J39_25510.
O-Phospho-L-serine <=> 3-Phosphonooxypyruvate. O-Phospho-L-serine + 2-Oxoglutarate <=> 3-Phosphonooxypyruvate + L-Glutamate (R04173, EC 2.6.1.52). Catalysed by phosphoserine aminotransferase: serC (I6J39_20180).
3-Phosphonooxypyruvate <=> 3-Phospho-D-glycerate. 3-Phospho-D-glycerate + NAD+ <=> 3-Phosphonooxypyruvate + NADH + H+ (R01513, EC 1.1.1.95). Catalysed by D-3-phosphoglycerate dehydrogenase / 2-oxoglutarate reductase: I6J39_25740, I6J39_33770.
O-Phospho-L-serine => L-Cysteine. O-Phospho-L-serine + Hydrogen sulfide <=> L-Cysteine + Orthophosphate (R07274, EC 2.5.1.47). Catalysed by cysteine synthase: I6J39_02030.
1-Aminocyclopropane-1-carboxylate => 2-Oxobutanoate. 1-Aminocyclopropane-1-carboxylate + H2O <=> 2-Oxobutanoate + Ammonia (R00997, EC 3.5.99.7). Catalysed by 1-aminocyclopropane-1-carboxylate deaminase: I6J39_24360.
(2R)-3-Sulfolactate <=> 3-Sulfopyruvate. (2R)-3-Sulfolactate + NAD+ <=> 3-Sulfopyruvate + NADH + H+ (R07136, EC 1.1.1.37). Catalysed by malate dehydrogenase: I6J39_22120.

This pathway is Cysteine and methionine metabolism - Streptomyces californicus.
KEGG pathway scal00270
Class: Metabolism > Amino acid metabolism

[Modules complete in this genome]
Cysteine biosynthesis, homocysteine + serine => cysteine (M00338)
Methionine biosynthesis, aspartate => homoserine => methionine (M00017)
